Photosynthesis > photophosphorylation > Cytb6/f to PS-I electron carriers > cytochrome c6
Arabidopsis thaliana, MapMan bin assignment (Mercator4 X4, Ensembl Plants 39)

Identifier: 1.1.3.2
Parent bin: Photosynthesis > photophosphorylation > Cytb6/f to PS-I electron carriers

Genes assigned to this bin (1):
- CYTC6A (Cytochrome c)
